A KEGG organism pathway
Organism: Phytohabitans suffuscus (Prokaryotes > Bacteria > Actinomycetota > Phytohabitans)
Projected from a reference pathway through KEGG orthologs, so not all of it need apply to this organism.

[Reaction sequence 1 (genes listed for only part of it)]
Step 1: Sulfur-carrier protein => Adenylyl-[sulfur-carrier protein]. Reaction R07459. No gene is listed for this step.
Step 2: Adenylyl-[sulfur-carrier protein] => Thiocarboxy-[sulfur-carrier protein]. Reaction R07461. No gene is listed for this step.
Step 3: New starting compound: Glycine => Iminoglycine. Glycine + Oxygen <=> Iminoglycine + Hydrogen peroxide (R07463, EC 1.4.3.19). Catalysed by glycine oxidase: thiO (Psuf_040750).
Step 4: 1-Deoxy-D-xylulose 5-phosphate + Iminoglycine + Thiocarboxy-[sulfur-carrier protein] => 2-[(2R,5Z)-2-Carboxy-4-methylthiazol-5(2H)-ylidene]ethyl phosphate. 1-Deoxy-D-xylulose 5-phosphate + Iminoglycine + Thiocarboxy-[sulfur-carrier protein] <=> 2-[(2R,5Z)-2-Carboxy-4-methylthiazol-5(2H)-ylidene]ethyl phosphate + Sulfur-carrier protein + 2 H2O (R10247, EC 2.8.1.10). Catalysed by thiazole synthase: thiG (Psuf_040770).
Step 5: 2-[(2R,5Z)-2-Carboxy-4-methylthiazol-5(2H)-ylidene]ethyl phosphate => 2-(2-Carboxy-4-methylthiazol-5-yl)ethyl phosphate. Reaction R09977. No gene is listed for this step.
Step 6: New starting compound: Aminoimidazole ribotide => 4-Amino-2-methyl-5-(phosphooxymethyl)pyrimidine. Aminoimidazole ribotide + S-Adenosyl-L-methionine <=> 4-Amino-2-methyl-5-(phosphooxymethyl)pyrimidine + 5'-Deoxyadenosine + L-Methionine + Formate + CO (R03472, EC 4.1.99.17). Catalysed by phosphomethylpyrimidine synthase: thiC (Psuf_040810).
Step 7: 4-Amino-2-methyl-5-(phosphooxymethyl)pyrimidine => 4-Amino-5-hydroxymethyl-2-methylpyrimidine diphosphate. ATP + 4-Amino-2-methyl-5-(phosphooxymethyl)pyrimidine <=> ADP + 4-Amino-5-hydroxymethyl-2-methylpyrimidine diphosphate (R04509, EC 2.7.4.7). Catalysed by hydroxymethylpyrimidine/phosphomethylpyrimidine kinase: Psuf_040800.
Step 8: 4-Amino-5-hydroxymethyl-2-methylpyrimidine diphosphate + 2-(2-Carboxy-4-methylthiazol-5-yl)ethyl phosphate => Thiamin monophosphate. 4-Amino-5-hydroxymethyl-2-methylpyrimidine diphosphate + 2-(2-Carboxy-4-methylthiazol-5-yl)ethyl phosphate <=> Thiamin monophosphate + Diphosphate + CO2 (R10712, EC 2.5.1.3). Catalysed by thiamine-phosphate pyrophosphorylase: thiE (Psuf_040740), Psuf_040790.
Step 9: Thiamin monophosphate => Thiamin diphosphate. ATP + Thiamin monophosphate <=> ADP + Thiamin diphosphate (R00617, EC 2.7.4.16). Catalysed by thiamine-monophosphate kinase: thiL (Psuf_048560).

[Reaction sequence 2 (genes listed for only part of it)]
Step 1: 5-(2-Hydroxyethyl)-4-methylthiazole => 4-Methyl-5-(2-phosphooxyethyl)thiazole. Reaction R04448. No gene is listed for this step.
Step 2: New starting compound: 4-Amino-5-hydroxymethyl-2-methylpyrimidine => 4-Amino-2-methyl-5-(phosphooxymethyl)pyrimidine. ATP + 4-Amino-5-hydroxymethyl-2-methylpyrimidine <=> ADP + 4-Amino-2-methyl-5-(phosphooxymethyl)pyrimidine (R03471, EC 2.7.1.49). Catalysed by hydroxymethylpyrimidine/phosphomethylpyrimidine kinase: Psuf_040800.
Step 3: 4-Amino-2-methyl-5-(phosphooxymethyl)pyrimidine => 4-Amino-5-hydroxymethyl-2-methylpyrimidine diphosphate. Reaction R04509 (Psuf_040800), as in step 7 of reaction sequence 1.
Step 4: 4-Amino-5-hydroxymethyl-2-methylpyrimidine diphosphate + 4-Methyl-5-(2-phosphooxyethyl)thiazole => Thiamin monophosphate. 4-Amino-5-hydroxymethyl-2-methylpyrimidine diphosphate + 4-Methyl-5-(2-phosphooxyethyl)thiazole <=> Diphosphate + Thiamin monophosphate (R03223, EC 2.5.1.3). Catalysed by thiamine-phosphate pyrophosphorylase: thiE, Psuf_040790.

[Further reactions]
  Thiamin monophosphate => Thiamine. Thiamin monophosphate + H2O <=> Thiamine + Orthophosphate (R02135, EC 3.1.3.100). Catalysed by ribosome biogenesis GTPase / thiamine phosphate phosphatase: rsgA (Psuf_043380), Psuf_007680.
  Thiamin diphosphate => Thiamin monophosphate. Thiamin diphosphate + H2O <=> Thiamin monophosphate + Orthophosphate (R00615, EC 3.6.1.-). Catalysed by ribosome biogenesis GTPase / thiamine phosphate phosphatase: rsgA, Psuf_007680.
  Thiamin diphosphate => Thiamin triphosphate. Thiamin diphosphate + ADP <=> Thiamin triphosphate + AMP (R11319, EC 2.7.4.3). Catalysed by adenylate kinase: adk_1 (Psuf_034910), adk_2 (Psuf_040560).
  D-Glyceraldehyde 3-phosphate + Pyruvate => 1-Deoxy-D-xylulose 5-phosphate. Pyruvate + D-Glyceraldehyde 3-phosphate <=> 1-Deoxy-D-xylulose 5-phosphate + CO2 (R05636, EC 2.2.1.7). Catalysed by 1-deoxy-D-xylulose-5-phosphate synthase: dxs (Psuf_051730).
  [Enzyme]-cysteine + L-Cysteine => [Enzyme]-S-sulfanylcysteine. [Enzyme]-cysteine + L-Cysteine <=> [Enzyme]-S-sulfanylcysteine + L-Alanine (R07460, EC 2.8.1.7). Catalysed by cysteine desulfurase: iscS_2 (Psuf_047660), Psuf_013130.

The pathway described above: Thiamine metabolism - Phytohabitans suffuscus
KEGG pathway psuu00730
Class: Metabolism > Metabolism of cofactors and vitamins
